Thiamine metabolism - Phytobacter sp. MRY16-398
KEGG pathway mety00730
Organism: Phytobacter sp. MRY16-398 (Prokaryotes > Bacteria > Enterobacteria > Phytobacter)
Genes are placed on KEGG's reference pathway by orthology. The organism may not use every step.
Class: Metabolism > Metabolism of cofactors and vitamins

## Thiamine biosynthesis, prokaryotes, AIR (+ DXP/tyrosine) => TMP/TPP (module M00127, complete in this genome)
Step 1: Sulfur-carrier protein => Adenylyl-[sulfur-carrier protein]. Sulfur-carrier protein + ATP <=> Adenylyl-[sulfur-carrier protein] + Diphosphate (R07459, EC 2.7.7.73). Catalysed by sulfur carrier protein ThiS adenylyltransferase: MRY16398_53680.
Step 2: Adenylyl-[sulfur-carrier protein] => Thiocarboxy-[sulfur-carrier protein]. [Enzyme]-S-sulfanylcysteine + Adenylyl-[sulfur-carrier protein] + Reduced acceptor <=> AMP + Thiocarboxy-[sulfur-carrier protein] + [Enzyme]-cysteine + Acceptor (R07461, EC 2.8.1.4). Catalysed by tRNA uracil 4-sulfurtransferase: thiI (MRY16398_44210).
Step 3: New starting compound: L-Tyrosine => Iminoglycine. L-Tyrosine + S-Adenosyl-L-methionine + Reduced acceptor <=> Iminoglycine + 4-Cresol + 5'-Deoxyadenosine + L-Methionine + Acceptor (R10246, EC 4.1.99.19). Catalysed by 2-iminoacetate synthase: thiH (MRY16398_53710).
Step 4: 1-Deoxy-D-xylulose 5-phosphate + Iminoglycine + Thiocarboxy-[sulfur-carrier protein] => 2-[(2R,5Z)-2-Carboxy-4-methylthiazol-5(2H)-ylidene]ethyl phosphate. 1-Deoxy-D-xylulose 5-phosphate + Iminoglycine + Thiocarboxy-[sulfur-carrier protein] <=> 2-[(2R,5Z)-2-Carboxy-4-methylthiazol-5(2H)-ylidene]ethyl phosphate + Sulfur-carrier protein + 2 H2O (R10247, EC 2.8.1.10). Catalysed by thiazole synthase: thiG (MRY16398_53700).
Step 5: 2-[(2R,5Z)-2-Carboxy-4-methylthiazol-5(2H)-ylidene]ethyl phosphate => 2-(2-Carboxy-4-methylthiazol-5-yl)ethyl phosphate. Reaction R09977. No gene is listed for this step.
Step 6: New starting compound: Aminoimidazole ribotide => 4-Amino-2-methyl-5-(phosphooxymethyl)pyrimidine. Aminoimidazole ribotide + S-Adenosyl-L-methionine <=> 4-Amino-2-methyl-5-(phosphooxymethyl)pyrimidine + 5'-Deoxyadenosine + L-Methionine + Formate + CO (R03472, EC 4.1.99.17). Catalysed by phosphomethylpyrimidine synthase: thiC (MRY16398_53660).
Step 7: 4-Amino-2-methyl-5-(phosphooxymethyl)pyrimidine => 4-Amino-5-hydroxymethyl-2-methylpyrimidine diphosphate. ATP + 4-Amino-2-methyl-5-(phosphooxymethyl)pyrimidine <=> ADP + 4-Amino-5-hydroxymethyl-2-methylpyrimidine diphosphate (R04509, EC 2.7.4.7). Catalysed by hydroxymethylpyrimidine/phosphomethylpyrimidine kinase: MRY16398_17590.
Step 8: 4-Amino-5-hydroxymethyl-2-methylpyrimidine diphosphate + 2-(2-Carboxy-4-methylthiazol-5-yl)ethyl phosphate => Thiamin monophosphate. 4-Amino-5-hydroxymethyl-2-methylpyrimidine diphosphate + 2-(2-Carboxy-4-methylthiazol-5-yl)ethyl phosphate <=> Thiamin monophosphate + Diphosphate + CO2 (R10712, EC 2.5.1.3). Catalysed by thiamine-phosphate pyrophosphorylase: thiE (MRY16398_53670).
Step 9: Thiamin monophosphate => Thiamin diphosphate. ATP + Thiamin monophosphate <=> ADP + Thiamin diphosphate (R00617, EC 2.7.4.16). Catalysed by thiamine-monophosphate kinase: thiL (MRY16398_44270).

## Thiamine salvage pathway, HMP/HET => TMP (module M00899, complete in this genome)
Step 1: 5-(2-Hydroxyethyl)-4-methylthiazole => 4-Methyl-5-(2-phosphooxyethyl)thiazole. ATP + 5-(2-Hydroxyethyl)-4-methylthiazole <=> ADP + 4-Methyl-5-(2-phosphooxyethyl)thiazole (R04448, EC 2.7.1.50). Catalysed by hydroxyethylthiazole kinase: thiM (MRY16398_17580).
Step 2: New starting compound: 4-Amino-5-hydroxymethyl-2-methylpyrimidine => 4-Amino-2-methyl-5-(phosphooxymethyl)pyrimidine. ATP + 4-Amino-5-hydroxymethyl-2-methylpyrimidine <=> ADP + 4-Amino-2-methyl-5-(phosphooxymethyl)pyrimidine (R03471, EC 2.7.1.49). Catalysed by hydroxymethylpyrimidine/phosphomethylpyrimidine kinase: MRY16398_17590.
Step 3: 4-Amino-2-methyl-5-(phosphooxymethyl)pyrimidine => 4-Amino-5-hydroxymethyl-2-methylpyrimidine diphosphate. Reaction R04509 (MRY16398_17590), as in step 7 of module M00127.
Step 4: 4-Amino-5-hydroxymethyl-2-methylpyrimidine diphosphate + 4-Methyl-5-(2-phosphooxyethyl)thiazole => Thiamin monophosphate. 4-Amino-5-hydroxymethyl-2-methylpyrimidine diphosphate + 4-Methyl-5-(2-phosphooxyethyl)thiazole <=> Diphosphate + Thiamin monophosphate (R03223, EC 2.5.1.3). Catalysed by thiamine-phosphate pyrophosphorylase: thiE.

## Further reactions
* Thiamin monophosphate => Thiamine. Thiamin monophosphate + H2O <=> Thiamine + Orthophosphate (R02135, EC 3.1.3.1, 3.1.3.100). Catalysed by alkaline phosphatase: MRY16398_44640; ribosome biogenesis GTPase / thiamine phosphate phosphatase: rsgA (MRY16398_50970).
* Thiamin diphosphate => Thiamin monophosphate. Thiamin diphosphate + H2O <=> Thiamin monophosphate + Orthophosphate (R00615, EC 3.6.1.-). Catalysed by ribosome biogenesis GTPase / thiamine phosphate phosphatase: rsgA.
* Thiamin diphosphate => Thiamin triphosphate. Thiamin diphosphate + ADP <=> Thiamin triphosphate + AMP (R11319, EC 2.7.4.3). Catalysed by adenylate kinase: adk (MRY16398_43440).
* Thiamine => Thiamin monophosphate. ATP + Thiamine <=> ADP + Thiamin monophosphate (R02134, EC 2.7.1.89). Catalysed by thiamine kinase: MRY16398_21450.
* D-Glyceraldehyde 3-phosphate + Pyruvate => 1-Deoxy-D-xylulose 5-phosphate. Pyruvate + D-Glyceraldehyde 3-phosphate <=> 1-Deoxy-D-xylulose 5-phosphate + CO2 (R05636, EC 2.2.1.7). Catalysed by 1-deoxy-D-xylulose-5-phosphate synthase: dxs (MRY16398_44240).
* [Enzyme]-cysteine + L-Cysteine => [Enzyme]-S-sulfanylcysteine. [Enzyme]-cysteine + L-Cysteine <=> [Enzyme]-S-sulfanylcysteine + L-Alanine (R07460, EC 2.8.1.7). Catalysed by cysteine desulfurase: nifS (MRY16398_27810), iscS (MRY16398_13610).

## Modules complete in this genome
* Thiamine biosynthesis, prokaryotes, AIR (+ DXP/tyrosine) => TMP/TPP (M00127)
* Thiamine salvage pathway, HMP/HET => TMP (M00899)
